Pentose phosphate pathway in Pedobacter psychrophilus CCM 8644
Subsystem of EMBL GEMs Pedobacter psychrophilus CCM 8644, a genome-scale metabolic model of Pedobacter psychrophilus CCM 8644. It holds 11 reactions and 13 genes.
The model file names no subsystems; reactions are grouped by the subsystem or pathway that their identifiers have in BiGG, VMH, KEGG or MetaCyc, so a group may be only a fragment of its pathway.

- 2-Dehydro-3-deoxy-D-gluconate 6-phosphate -> Glyceraldehyde 3-phosphate + Pyruvate in the cytosol. 2-dehydro-3-deoxy-phosphogluconate aldolase (EC 4.1.2.55), encoded by WP_068821677.1.
- Glyceraldehyde 3-phosphate + Sedoheptulose 7-phosphate <-> D-Erythrose 4-phosphate + D-Fructose 6-phosphate in the cytosol. Transaldolase (EC 2.2.1.2), encoded by WP_068822270.1.
- Sedoheptulose 1,7-bisphosphate <-> Dihydroxyacetone phosphate + D-Erythrose 4-phosphate in the cytosol. Sedoheptulose 1,7-bisphosphate D-glyceraldehyde-3-phosphate-lyase (EC 4.1.2.13), encoded by WP_068822286.1.
- D-Erythrose 4-phosphate + D-Xylulose 5-phosphate <-> D-Fructose 6-phosphate + Glyceraldehyde 3-phosphate in the cytosol. Transketolase (EC 2.2.1.1), encoded by WP_068821860.1.
- Alpha-D-Ribose 5-phosphate + D-Xylulose 5-phosphate <-> Glyceraldehyde 3-phosphate + Sedoheptulose 7-phosphate in the cytosol. Transketolase (EC 2.2.1.1), encoded by WP_068821860.1.
- ATP + Sedoheptulose 7-phosphate -> ADP + H+ + Sedoheptulose 1,7-bisphosphate in the cytosol. Phosphofructokinase (s7p) (EC 2.7.1.11), encoded by WP_068823164.1.
- D-Glucose 6-phosphate + NADP+ <-> 6-phospho-D-glucono-1,5-lactone + H+ + NADPH in the cytosol. Glucose 6-phosphate dehydrogenase (EC 1.1.1.49), encoded by WP_068822796.1.
- 6-phospho-D-glucono-1,5-lactone + H2O -> 6-Phospho-D-gluconate + H+ in the cytosol. 6-phosphogluconolactonase (EC 3.1.1.31), encoded by WP_068820605.1 or WP_068822795.1.
- 6-Phospho-D-gluconate + NADP+ -> CO2 + NADPH + D-Ribulose 5-phosphate in the cytosol. Phosphogluconate dehydrogenase (EC 1.1.1.44), encoded by WP_068820574.1 or WP_068822797.1.
- D-Ribulose 5-phosphate <-> D-Xylulose 5-phosphate in the cytosol. Ribulose 5-phosphate 3-epimerase (EC 5.1.3.1), encoded by WP_068823459.1.
- Alpha-D-Ribose 5-phosphate <-> D-Ribulose 5-phosphate in the cytosol. Ribose-5-phosphate isomerase (EC 5.3.1.6), encoded by WP_068821528.1 or WP_068822293.1.

Genes: WP_068821677.1, WP_068822286.1, WP_068822796.1, WP_068820574.1, WP_068822797.1, WP_068823164.1, WP_068820605.1, WP_068822795.1, WP_068823459.1, WP_068821528.1, WP_068822293.1, WP_068822270.1, WP_068821860.1